Metabolic network rhea_HALVD of Haloferax volcanii (strain ATCC 29605 / DSM 3757 / JCM 8879 / NBRC 14742 / NCIMB 2012 / VKM B-1768 / DS2) (Halobacterium volcanii): one group of reactions.

- selenocysteine lyase: L-alanine + hydrogenselenide + A <=> AH2 + L-selenocysteine [generic compartment 1]. Genes: C498_18783

Group: Lyases: carbon-sulfur lyases (EC 4.4)
